Organism: Citrus clementina

Inferred computationally, by protein orthology, from the curated rice pathway; names of forms and residue numbers follow that pathway's proteins.

Steps (the source gives no order):

Step 1. leucopelargonidin+alpha-ketoglutarate+O2->pelargonidin+succinate+CO2+H2O
leucopelargonidin + 2OG + O2 → pelargonidin + SUCCA + CO2 + H2O
Compartment: cytosol
Where:
  leucopelargonidin = cis-3,4-leucopelargonidin
  2OG = 2-oxoglutarate(2-)
  pelargonidin = pelargonidin chloride
  SUCCA = succinate(2-)

Step 2. Leucocyanidin oxygenase
leucocyanidin + 2OG + O2 → cyanidin + SUCCA + CO2 + H2O
Compartment: cytosol
Enzyme or catalyst: LOC18047155, 2-oxoglutarate-dependent dioxygenase activity (EC 1.14.11)
Where:
  cyanidin = cyanidin cation

Genes (1): LOC18047155

Name of the pathway: Anthocyanin biosynthesis (pelargonidin 3-O-glucoside, cyanidin 3-O-glucoside)
Plant Reactome R-CCL-1119440; GO: anthocyanin-containing compound biosynthetic process (GO:0009718)

Part of: Secondary metabolism